# Nucleotide excision repair - Meleagris gallopavo (turkey)
KEGG pathway mgp03420
Organism: Meleagris gallopavo (turkey) (Eukaryotes > Animals > Birds > Galliformes)
Derived from the reference map by orthology, which does not show that the pathway is active here.
Class: Genetic Information Processing > Replication and repair

Nucleotide excision repair (NER) is a mechanism to recognize and repair bulky DNA damage caused by compounds, environmental carcinogens, and exposure to UV-light. In humans hereditary defects in the NER pathway are linked to at least three diseases: xeroderma pigmentosum (XP), Cockayne syndrome (CS), and trichothiodystrophy (TTD). The repair of damaged DNA involves at least 30 polypeptides within two different sub-pathways of NER known as transcription-coupled repair (TCR-NER) and global genome repair (GGR-NER). TCR refers to the expedited repair of lesions located in the actively transcribed strand of genes by RNA polymerase II (RNAP II). In GGR-NER the first step of damage recognition involves XPC-hHR23B complex together with XPE complex (in prokaryotes, uvrAB complex). The following steps of GGR-NER and TCR-NER are similar.

[Genes]
* RPA1 (100538396): replication protein A 70 kDa DNA-binding subunit [K07466]
* DDB1 (100538577): DNA damage-binding protein 1 [K10610]
* POLR2E (100539270): DNA-directed RNA polymerases I, II, and III subunit RPABC1 [K03013]
* GTF2H3 (100539471): general transcription factor IIH subunit 3 [K03143]
* POLE2 (100539609): DNA polymerase epsilon subunit 2 [K02325; EC 2.7.7.7]
* CDK7 (100540873): cyclin-dependent kinase 7 isoform X1 [K02202; EC 2.7.11.22, 2.7.11.23]
* XPC (100541674): LOW QUALITY PROTEIN: DNA repair protein complementing XP-C cells [K10838]
* ERCC4 (100542086): DNA repair endonuclease XPF [K10848; EC 3.1.-.-]
* RPA2 (100542097): replication protein A 32 kDa subunit [K10739]
* CUL4B (100542698): cullin-4B [K10609]
* POLR2J (100542963): DNA-directed RNA polymerase II subunit RPB11-a [K03008]
* POLR2I (100543044): DNA-directed RNA polymerase II subunit RPB9 [K03017]
* POLD2 (100543187): DNA polymerase delta subunit 2 [K02328]
* RBX1 (100543550): E3 ubiquitin-protein ligase RBX1 [K03868; EC 2.3.2.32]
* XPA (100543855): DNA repair protein complementing XP-A cells [K10847]
* ERCC3 (100543981): general transcription and DNA repair factor IIH helicase subunit XPB [K10843; EC 5.6.2.4]
* MNAT1 (100544339): CDK-activating kinase assembly factor MAT1 isoform X1 [K10842]
* POLR2K (100545147): DNA-directed RNA polymerases I, II, and III subunit RPABC4 [K03009]
* POLR2H (100545178): DNA-directed RNA polymerases I, II, and III subunit RPABC3 isoform X1 [K03016]
* GTF2H5 (100545256): general transcription factor IIH subunit 5 [K10845]
* RFC3 (100545359): replication factor C subunit 3 [K10756]
* POLR2D (100545646): DNA-directed RNA polymerase II subunit RPB4 [K03012]
* RFC4 (100545948): replication factor C subunit 4 [K10755]
* GTF2H2 (100546474): transcription initiation factor TFIIH subunit 2 [K03142]
* CETN2 (100546510): centrin-2 [K10840]
* POLE (100546821): DNA polymerase epsilon catalytic subunit A [K02324; EC 2.7.7.7]
* UVSSA (100547629): UV-stimulated scaffold protein A [K23720]
* DDB2 (100548596): DNA damage-binding protein 2 isoform X1 [K10140]
* POLR2L (100548895): DNA-directed RNA polymerases I, II, and III subunit RPABC5 [K03007]
* POLR2B (100548897): DNA-directed RNA polymerase II subunit RPB2 [K03010; EC 2.7.7.6]
* POLR2F (100549038): DNA-directed RNA polymerases I, II, and III subunit RPABC2 [K03014]
* CUL4A (100549149): cullin-4A [K10609]
* ERCC6 (100549522): LOW QUALITY PROTEIN: DNA excision repair protein ERCC-6 [K10841]
* CCNH (100549908): LOW QUALITY PROTEIN: cyclin-H [K06634]
* POLE3 (100549999): DNA polymerase epsilon subunit 3 [K02326; EC 2.7.7.7]
* LIG1 (100550112): LOW QUALITY PROTEIN: DNA ligase 1 [K10747; EC 6.5.1.1, 6.5.1.6, 6.5.1.7]
* GTF2H1 (100550131): general transcription factor IIH subunit 1 [K03141]
* RFC1 (100550696): LOW QUALITY PROTEIN: replication factor C subunit 1 [K10754]
* RFC5 (100551274): replication factor C subunit 5 [K10756]
* RFC2 (100551330): replication factor C subunit 2 [K10755]
* PCNA (100551390): proliferating cell nuclear antigen [K04802]
* 100551403: DNA polymerase delta subunit 3 [K03504]
* POLD3 (104909450): DNA polymerase delta subunit 3 [K03504]
* POLR2M (104912814): LOW QUALITY PROTEIN: protein GRINL1A [K21987]
* POLR2C (104913022): DNA-directed RNA polymerase II subunit RPB3 [K03011]
* POLE4 (104914653): DNA polymerase epsilon subunit 4 [K03506; EC 2.7.7.7]
* ERCC8 (104914907): DNA excision repair protein ERCC-8 isoform X1 [K10570]
* RAD23B (104915230): UV excision repair protein RAD23 homolog B [K10839]
* RPA3 (104915636): replication protein A 14 kDa subunit [K10740]

[Related pathways]
* RNA polymerase; Ubiquitin mediated proteolysis
